MapMan bin: Protein modification
Species: Oryza brachyantha
Database: MapMan bin assignment (PLAZA 5.0)
Identifier: 18
Child terms with annotated genes: Protein modification > glycosylation (72); Protein modification > methylation (3); Protein modification > targeting peptide maturation (45); Protein modification > cysteine disulfide formation (18); Protein modification > protein folding (56); Protein modification > acetylation (10); Protein modification > lipidation (30); Protein modification > phosphorylation (1050); Protein modification > ADP-ribosylation (5); Protein modification > tyrosine sulfation (1); Protein modification > S-nitrosylation (3); Protein modification > S-glutathionylation (16); Protein modification > hydroxylation (11)

Protein modification > glycosylation (72):
- LOC102700402 (O-fucosyltransferase 23)
- LOC102700759 (hydroxyproline O-galactosyltransferase GALT2-like)
- LOC102700806 (beta-1,3-galactosyltransferase GALT1)
- LOC102701426 (probable glucan 1,3-alpha-glucosidase)
- LOC102701611 (UDP-N-acetylglucosamine transferase subunit ALG14)
- LOC102701996 (hydroxyproline O-galactosyltransferase GALT6-like)
- LOC102702352 (alpha-1,6-mannosyl-glycoprotein 2-beta-N-acetylglucosaminyltransferase)
- LOC102703457 (dolichyl-diphosphooligosaccharide--protein glycosyltransferase subunit 2)
- LOC102703737 (beta-hexosaminidase 3-like)
- LOC102704244 (dolichyl-diphosphooligosaccharide--protein glycosyltransferase subunit 1A)
- LOC102704856 (glucosidase 2 subunit beta)
- LOC102705000 (hydroxyproline O-galactosyltransferase GALT2-like)
- LOC102705966 (dol-P-Man:Man(5)GlcNAc(2)-PP-Dol alpha-1,3-mannosyltransferase)
- LOC102706084 (arabinosyltransferase XEG113)
- LOC102706220 (hydroxyproline O-galactosyltransferase HPGT1)
- LOC102706253 (probable UDP-N-acetylglucosamine--peptide N-acetylglucosaminyltransferase SEC)
- LOC102707144 (beta-1,2-xylosyltransferase RCN11)
- LOC102707337 (dolichol-phosphate mannose synthase subunit 3)
- LOC102707692 (hydroxyproline O-galactosyltransferase GALT6-like)
- LOC102708235 (polyprenol reductase 1)
- LOC102709366 (dolichyl-diphosphooligosaccharide--protein glycosyltransferase subunit STT3A)
- LOC102709390 (glycoprotein 3-alpha-L-fucosyltransferase A-like)
- LOC102709541 (UDP-glycosyltransferase TURAN)
- LOC102711038 (alpha-glucosidase 2-like)
- LOC102712230 (beta-1,3-galactosyltransferase GALT1-like)
- LOC102712634 (hydroxyproline O-arabinosyltransferase PLENTY-like)
- LOC102712824 (UDP-glycosyltransferase CGT-like)
- LOC102712988 (dolichyl-diphosphooligosaccharide--protein glycosyltransferase subunit 1B)
- LOC102713645 (UDP-glycosyltransferase CGT-like)
- LOC102713885 (probable dolichyl-diphosphooligosaccharide--protein glycosyltransferase subunit 3)
- LOC102713923 (dolichyl-diphosphooligosaccharide--protein glycosyltransferase 48 kDa subunit)
- LOC102714347 (alpha-1,3-mannosyl-glycoprotein 2-beta-N-acetylglucosaminyltransferase)
- LOC102714904 (dolichol-phosphate mannosyltransferase subunit 1)
- LOC102715567 (dolichyl-diphosphooligosaccharide--protein glycosyltransferase subunit DAD1)
- LOC102715680 (hydroxyproline O-galactosyltransferase GALT6-like)
- LOC102715848 (mannosyl-oligosaccharide 1,2-alpha-mannosidase MNS1-like)
- LOC102717794 (dolichyl-diphosphooligosaccharide--protein glycosyltransferase subunit STT3B)
- LOC102718344 (probable dolichyl pyrophosphate Man9GlcNAc2 alpha-1,3-glucosyltransferase)
- LOC102718856 (UDP-N-acetylglucosamine--dolichyl-phosphate N-acetylglucosaminephosphotransferase)
- LOC102720165 (protein RFT1 homolog)
- LOC102720232 (alpha-(1,4)-fucosyltransferase)
- LOC102720594 (UDP-N-acetylglucosamine transferase subunit ALG13 homolog)
- LOC102720597 (dol-P-Glc:Glc(2)Man(9)GlcNAc(2)-PP-Dol alpha-1,2-glucosyltransferase)
- LOC102720873 (alpha-1,3/1,6-mannosyltransferase ALG2)
- LOC102721282 (hydroxyproline O-arabinosyltransferase 1-like)
- LOC102722515 (probable UDP-N-acetylglucosamine--peptide N-acetylglucosaminyltransferase SPINDLY)
- LOC107303631 (UDP-N-acetylglucosamine transferase subunit ALG13 homolog)
- OB0041G10070
- OB01G16910
- OB01G21020
- OB01G46560
- OB02G13120
- OB02G16730
- OB02G24990
- OB02G35600
- OB03G17280
- OB03G18950
- OB03G29320
- OB03G29850
- OB03G37450
- OB03G44770
- OB04G27490
- OB05G11130
- OB05G24490
- OB06G14630
- OB06G18530
- OB06G20180
- OB06G20190
- OB07G25510
- OB07G26130
- OB12G14230
- OB12G24040

Protein modification > methylation (3):
- LOC102713829 (protein arginine N-methyltransferase 7)
- OB06G12550
- OB08G13390

Protein modification > targeting peptide maturation (45):
OB03G18510, OB03G32860, LOC102707164, OB03G42280, LOC102702859, LOC102711191, LOC102720487, LOC102717567, LOC102703205, LOC102706409, OB12G19250, OB09G25820, LOC102715090, OB01G53810, LOC102716976, LOC102699818, OB02G28560, LOC102722849, LOC102704681, LOC102699356, LOC102708690, LOC102702329, LOC102721886, LOC102720146, OB01G37520,
OB01G54290, OB06G21150, LOC102707461, LOC102715575, LOC102720917, OB06G13940, LOC102717808, OB02G43850, LOC102711327, OB02G20250, LOC102720984, LOC102699483, OB03G43860, LOC102701543, LOC102710183, OB01G34120, OB01G21250, LOC102704310, LOC102709025, OB01G34800

Protein modification > cysteine disulfide formation (18):
LOC102700238, LOC102702172, LOC102704129, LOC102707939, LOC102712581, LOC102712912, LOC102715384, LOC102716400, LOC102716935, LOC102720406, LOC102720516, OB02G27630, OB03G17950, OB03G40220, OB05G32570, OB09G18830, OB09G19330, OB11G14700

Protein modification > protein folding (56):
CYP-1, LOC102699553, LOC102700807, LOC102701576, LOC102702021, LOC102702328, LOC102702546, LOC102704775, LOC102704791, LOC102705980, LOC102706531, LOC102706961, LOC102706999, LOC102707656, LOC102708056, LOC102710119, LOC102711011, LOC102711095, LOC102711769, LOC102711975, LOC102713152, LOC102715945, LOC102716046, LOC102716475, LOC102716566,
LOC102717090, LOC102717591, LOC102719401, LOC102719509, LOC102721530, LOC102722229, LOC102722671, LOC102722791, LOC102722893, OB01G21700, OB01G29360, OB01G29390, OB01G29430, OB01G29500, OB01G29520, OB01G45720, OB02G11480, OB02G14480, OB03G38460, OB04G35560, OB06G31580, OB06G34070, OB06G34720, OB07G14280, OB07G20760,
OB07G24740, OB07G32430, OB08G27920, OB09G10130, OB09G10160, OB10G12020

Protein modification > acetylation (10):
LOC102714919, LOC102722485, LOC102707299, LOC102717584, OB02G35880, LOC102707841, LOC102711302, LOC102706887, LOC102703935, LOC102709540

Protein modification > lipidation (30):
- LOC102700678 (GPI transamidase component PIG-S)
- LOC102703836 (mannosyltransferase APTG1)
- LOC102704821 (phosphatidylinositol N-acetylglucosaminyltransferase subunit A)
- LOC102705494 (protein farnesyltransferase subunit beta)
- LOC102709026 (protein farnesyltransferase/geranylgeranyltransferase type-1 subunit alpha)
- LOC102711418 (GPI ethanolamine phosphate transferase 3)
- LOC102712643 (protein S-acyltransferase 24-like)
- LOC102715543 (phosphatidylinositol N-acetylglucosaminyltransferase subunit C)
- LOC102715547 (GPI ethanolamine phosphate transferase 1)
- LOC102716363 (geranylgeranyl transferase type-1 subunit beta)
- LOC102718899 (phosphatidylinositol glycan anchor biosynthesis class U protein-like)
- LOC102720790 (probable N-acetylglucosaminyl-phosphatidylinositol de-N-acetylase)
- LOC102722174 (glycosylphosphatidylinositol anchor attachment 1 protein)
- OB01G37340
- OB01G52540
- OB02G15670
- OB02G17950
- OB02G19290
- OB02G29690
- OB03G12250
- OB03G35010
- OB03G36480
- OB04G37890
- OB05G14270
- OB05G18130
- OB05G22200
- OB11G20620
- OB11G22790
- OB12G20600
- OB12G24530

Protein modification > phosphorylation (1050):
OB04G25400, OB04G15670, LOC102699387, OB05G20770, LOC102719500, LOC102720976, LOC102704900, OB06G33160, OB01G19790, OB02G21960, OB02G18190, OB01G46550, OB11G22940, OB05G15920, OB06G21850, LOC102705902, LOC102712766, LOC102706911, LOC102708394, OB07G30980, OB05G17770, OB10G22590, OB05G13710, OB05G28700, OB02G13410,
LOC102700959, LOC102699323, LOC102704116, LOC102704808, LOC102711568, OB0093G10050, OB03G22850, LOC102706331, LOC102705112, LOC102702493, OB09G10840, OB10G13130, LOC102710006, LOC102712515, OB02G35290, LOC102707648, OB10G20040, LOC102715158, LOC102702984, OB10G18180, LOC102702145, OB04G25190, OB08G30210, LOC102700565, LOC102718741,
OB12G18580, LOC102716296, LOC102702349, OB07G20010, LOC102708397, LOC102709733, OB12G10440, LOC107305004, LOC102713103, LOC102721206, LOC102705015, LOC102705703, LOC102700569, LOC102699383, OB06G27380, OB05G16380, LOC102704226, OB04G21570, LOC102718965, LOC102700384, LOC102707860, LOC102706939, LOC102705095, LOC102702009, OB09G20570,
OB02G42070, LOC102710002, OB02G35750, LOC102699525, LOC102702293, OB06G26940, OB05G10620, LOC102712786, LOC102714934, OB09G12580, LOC102701524, OB05G17290, LOC102715438, LOC102719948, LOC102713434, LOC102720138, LOC102706306, OB03G11860, OB03G41130, OB04G34890, OB12G11290, LOC102701887, LOC102713757, OB03G21030, LOC102715229,
OB09G20180, LOC102708585, LOC102714063, LOC102705133, LOC102708922, LOC102709137, LOC102706942, OB09G25490, LOC102701732, OB01G23150, LOC102705632, LOC102722755, LOC102711411, LOC102716323, OB08G26120, LOC102717146, LOC102710676, LOC102714959, LOC102709989, LOC102700843, LOC102703369, LOC107305461, LOC102719375, LOC102715554, OB07G27510,
OB01G36570, LOC102722548, LOC102705419, LOC102713045, LOC102700266, LOC102720543, OB07G10560, OB06G26970, LOC102719481, LOC102715889, LOC102705479, LOC102705110, LOC102719759, LOC102714670, OB10G10240, LOC102712979, OB05G35510, LOC102717227, OB09G21110, LOC102713883, OB08G28890, LOC102711112, OB09G27140, OB01G28830, OB04G29900,
OB02G27580, OB03G38670, OB01G17950, LOC102718307, OB01G19780, LOC102707210, LOC102705994, OB06G14010, LOC102722907, LOC102715606, LOC102719548, LOC102716595, LOC102713998, LOC102718876, LOC102716435, OB04G11740, OB02G28320, OB07G19930, LOC102699458, OB01G23100, LOC102709896, OB09G17000, LOC102707391, LOC102713672, LOC102702700,
OB01G37440, LOC102704941, LOC102713770, LOC102710106, OB06G29930, LOC102701821, OB12G21220, LOC102716656, OB01G26110, LOC102713325, OB07G13250, LOC102721115, OB04G35190, OB07G26580, OB01G30690, OB12G22750, LOC102712331, LOC102701456, LOC102710303, OB03G46250, OB09G24740, LOC102699786, LOC102714558, LOC102717026, LOC102704622,
OB04G30810, LOC102719363, OB03G36920, OB11G14050, LOC102708133, OB06G29820, OB01G44190, LOC102699888, OB04G19600, LOC102701840, OB03G12450, LOC102720005, OB05G14600, OB12G20320, LOC102719653, LOC102703349, LOC102699634, LOC102706650, LOC102709868, LOC102712342, OB08G12970, OB05G35690, OB02G32360, OB01G44050, LOC102711314,
LOC102717729, LOC102718082, LOC102712697, LOC102718300, OB04G17840, OB03G43840, LOC102699413, OB11G14880, OB03G38250, OB10G18780, LOC107305190, OB07G19900, OB10G10700, LOC102704462, OB03G35310, OB01G11020, LOC102714037, OB11G27580, LOC102714242, OB03G35090, LOC102713859, OB04G15460, OB10G23900, OB02G28700, LOC102704177,
OB01G30320, OB05G23190, LOC102700794, OB11G12590, LOC102700622, LOC102700745, OB0051G10040, LOC102721633, OB03G22370, LOC102708053, OB07G20910, OB09G22900, LOC102708217, LOC102709934, OB05G30180, OB01G55030, OB01G33570, LOC102700504, OB01G33480, LOC102713171, LOC102717442, LOC102721868, OB06G27310, LOC102708284, OB05G23080,
LOC102710694, OB12G19080, OB11G19780, LOC102700874, OB06G16430, OB10G20370, LOC102699610, OB08G11020, LOC102707559, LOC102720768, LOC102708675, OB09G20100, OB05G25640, OB09G18330, LOC102722964, LOC102705611, LOC102722308, OB11G27090, LOC102706879, LOC102705231, LOC102714025, OB08G27220, LOC102723023, LOC102718228, LOC102708528,
OB03G36770, OB03G25780, LOC102711947, LOC102719965, OB02G18460, LOC102702222, LOC102713099, LOC102699727, LOC102709184, LOC102712065, LOC102718736, LOC102703945, LOC102708655, OB09G20820, OB02G43960, OB02G18180, OB08G23950, LOC102713021, LOC102715219, LOC102711257, LOC102706262, OB01G53630, OB04G15680, OB11G15690, OB09G25500,
OB02G43350, OB07G31020, OB04G16890, LOC102718288, LOC102704882, OB10G25730, OB09G25470, OB08G11770, OB06G22740, OB06G31520, OB06G19740, OB08G18000, OB04G35270, LOC102702788, OB06G26750, LOC102708923, OB01G27120, LOC102716865, OB11G11090, LOC102716348, LOC102704437, OB03G39240, OB05G28220, LOC102703235, OB07G24020,
OB11G15240, LOC102712064, OB11G27270, OB06G18920, LOC102717801, LOC102716639, LOC102705588, OB06G15170, LOC102713442, OB07G23100, LOC102704704, LOC102702785, LOC102715483, LOC102701891, LOC102699885, OB09G15510, OB06G26230, OB06G30980, OB04G33280, OB07G12880, LOC102713696, OB11G16320, LOC102701947, OB04G20080, OB02G17910,
LOC102711861, OB11G17270, LOC102714589, OB02G23780, LOC102714783, LOC102706098, OB03G31090, OB10G10510, OB09G11820, LOC102702955, LOC102707303, LOC102711859, OB07G10870, OB07G27990, OB10G21680, OB03G15900, OB08G17950, LOC102721717, LOC102703815, LOC102717868, LOC102712591, LOC102716366, LOC102707792, OB05G12280, LOC102703827,
LOC102719155, LOC102703760, LOC102713378, LOC102700057, OB12G25630, OB06G24740, OB07G23360, OB03G23600, OB01G12320, LOC102708645, OB08G15870, LOC102719217, OB06G23350, OB03G39470, OB01G40550, LOC102718940, LOC102703130, OB12G13770, OB06G15180, LOC102704669, LOC102710090, OB10G23720, LOC102700378, LOC102719664, LOC102710494,
LOC102713608, LOC102716985, LOC102720819, OB06G16300, OB02G40860, LOC102714956, LOC102703587, OB01G26960, LOC102722691, LOC102708527, LOC102715847, LOC102718780, LOC102703097, LOC102705579, OB02G18940, LOC102713173, LOC102705871, LOC102712431, LOC107304499, OB02G32380, OB06G15450, OB01G30140, LOC102699542, OB01G35110, LOC102706383,
OB09G24130, OB01G30840, LOC102710697, LOC102714233, OB03G22130, LOC102713248, OB07G11630, LOC102708933, LOC102711486, LOC102700154, LOC102720367, LOC102715188, OB03G27890, OB08G27140, OB03G19300, OB11G13710, LOC102704953, LOC102700166, LOC102719872, LOC102721592, OB03G13560, OB04G24070, OB06G25490, LOC102703752, LOC102714869,
LOC102707010, LOC102701545, OB07G11650, LOC102708963, LOC102702571, LOC102701054, LOC102713368, OB01G41910, OB02G44280, OB03G19440, LOC102704347, LOC102715192, LOC102716177, OB10G12440, OB04G24220, OB12G15510, OB07G17220, OB01G39380, LOC102720353, OB03G38800, LOC102705032, OB02G19020, LOC102705988, LOC107303414, OB09G13680,
LOC102701907, LOC102712473, OB03G28320, OB03G43690, LOC102703872, LOC102699684, OB09G18410, OB12G14640, OB10G25960, LOC102707592, LOC102711061, LOC102703758, LOC102712695, LOC102709188, OB06G20070, OB01G52210, OB07G23430, OB05G11830, LOC102716794, LOC102718929, OB04G34880, OB09G14730, OB04G20600, LOC102722396, LOC102720204,
OB02G40980, OB01G32550, OB03G43730, LOC102701281, OB03G19710, OB07G23030, OB08G15900, OB03G42260, OB07G11820, OB05G11130, OB05G30360, OB11G17390, LOC102713102, LOC102708180, OB04G16940, LOC102722649, LOC102722722, LOC102711294, OB04G27350, OB01G34850, LOC102704744, LOC102722526, LOC102721312, LOC102716705, LOC102708417,
OB05G21250, LOC102722050, LOC102722222, OB01G40560, LOC102714647, LOC102706910, OB03G47760, OB05G11930, OB01G47800, LOC102718407, LOC102716474, OB02G37150, LOC102718740, OB10G23880, LOC102707112, LOC102719010, LOC102703725, OB01G48860, LOC102718785, LOC102720522, OB06G13300, OB09G24020, LOC102705528, OB11G15140, LOC102705550,
OB04G17950, LOC102701276, OB02G17770, LOC102700972, OB03G25160, LOC102716436, LOC102718371, OB03G21580, LOC102711656, LOC102715267, LOC102722001, LOC102700103, OB10G18840, OB01G44940, LOC102709214, LOC102718595, OB07G32660, OB06G34560, OB12G25040, LOC102719020, LOC102716856, OB03G41570, OB01G12250, OB04G26750, LOC102713084,
LOC102711196, OB05G28720, OB02G18820, OB05G27250, LOC102702542, LOC102704144, LOC102701205, LOC102706026, LOC102704457, LOC102722175, LOC102717570, LOC102708497, OB01G19030, LOC102722442, OB05G28480, LOC102710631, LOC102709439, LOC102718771, LOC102700712, LOC102701527, OB10G13460, OB0192G10010, OB0051G10070, OB10G24410, LOC102722171,
OB09G25440, LOC102702808, LOC102700080, LOC102712827, OB03G38580, LOC102710264, OB0051G10090, OB08G23620, OB07G28640, LOC102705543, LOC102721789, OB02G21710, LOC102720080, OB12G25910, OB02G16350, OB04G11030, LOC102706364, LOC102701115, OB03G37740, OB02G19750, LOC102702118, OB11G13540, LOC102703065, LOC102718931, LOC102707686,
LOC102714652, OB04G15650, LOC102718227, LOC102718652, LOC102707811, LOC102722032, OB06G23600, LOC102703776, OB02G44440, OB0054G10060, OB01G14650, LOC102710021, OB07G23410, LOC102717956, LOC102710831, LOC102714148, OB05G27220, LOC102706007, LOC102712742, LOC102706948, LOC102718698, OB12G10710, OB06G30360, LOC102710646, OB04G29460,
LOC102718129, CKA2, OB08G10310, LOC102707279, OB01G22150, OB03G46960, LOC102721290, OB04G36150, LOC102713468, LOC102709207, LOC102699866, OB06G34510, OB09G26270, OB09G14170, OB10G14960, OB07G23120, LOC102699579, LOC102708461, OB02G13530, LOC102718835, LOC102703047, OB02G40870, OB01G28630, OB11G18560, OB05G30100,
LOC102715996, LOC102700420, LOC102701727, OB12G20390, LOC102706043, OB05G18050, OB11G19490, LOC102703550, OB01G37930, LOC102707410, LOC102710808, OB05G12140, LOC102722990, OB02G45320, LOC102717714, LOC102702991, LOC102717507, OB09G17340, OB07G11720, OB03G35120, LOC102717588, LOC102715583, OB11G19560, OB09G19420, OB04G25900,
LOC102708920, LOC102704644, LOC102704229, OB11G17050, OB04G20050, LOC102701558, LOC102702956, OB07G29480, OB02G11660, OB07G14600, LOC102716781, OB03G15120, LOC102715165, OB02G43870, OB01G20120, OB07G11690, OB07G26880, OB04G11210, LOC102711870, LOC102710818, OB06G34490, LOC102719336, LOC102702818, LOC102720443, LOC102708981,
LOC102718686, LOC102720260, OB01G20100, OB01G39930, LOC102703960, OB07G11600, OB05G17350, LOC102708038, LOC102716571, OB02G20940, LOC102719023, OB02G43190, LOC102716686, LOC107303366, LOC102711296, OB11G21740, LOC102716799, LOC102708243, LOC102716263, OB06G29440, LOC102715573, OB11G25340, LOC102704108, LOC102718954, OB02G27990,
LOC102707196, LOC102707864, OB01G16760, LOC102718006, LOC102712268, LOC102715663, LOC102704070, OB02G12640, LOC102714106, OB05G35320, LOC102707252, LOC102708197, LOC102700710, LOC102707512, LOC102702515, LOC102710755, OB05G26670, LOC102705901, OB11G15640, OB01G48270, LOC102711443, OB03G39020, LOC102700356, OB05G11820, LOC102703826,
OB05G20270, LOC102701881, OB07G20120, OB12G16160, OB11G15950, OB09G15800, LOC102703313, LOC102704118, LOC102701638, LOC102716290, OB02G21720, OB04G34640, LOC102703673, LOC102707051, LOC102715120, OB07G11610, LOC102715549, OB0255G10010, LOC102722950, LOC102707076, LOC102704009, LOC102706393, LOC102717901, LOC102706580, OB07G18590,
LOC102709364, LOC102721378, LOC102708351, LOC102707105, OB08G26700, LOC102702679, LOC102713701, OB06G27390, LOC102720115, LOC102721770, LOC102702056, OB09G11810, OB06G35120, LOC102703721, LOC102719093, LOC102715727, LOC102701579, OB01G32200, OB05G11810, LOC102705924, LOC102716355, OB11G23220, OB03G24210, OB07G17310, OB12G20060,
LOC102708995, OB05G12910, LOC102703718, OB06G33320, OB04G22730, LOC102720785, OB02G13510, LOC102715618, LOC102700062, OB02G26610, OB02G18030, OB01G39310, LOC102710102, OB10G12430, OB04G31810, LOC102704530, LOC102704263, LOC102707357, LOC102704567, OB02G42350, OB11G25280, LOC102708388, LOC102709631, OB05G14320, OB02G31970,
OB01G37630, LOC102719736, LOC102711603, OB10G25820, OB04G28780, LOC102703451, LOC102705626, LOC102722528, OB06G17930, OB09G20150, OB09G10850, LOC102715789, LOC102711714, LOC102719103, OB01G35170, LOC102703326, LOC102707840, OB07G11680, OB09G27190, OB06G21790, OB04G29940, LOC102713008, LOC102701509, LOC107304149, LOC102717614,
LOC107304915, LOC102719997, OB07G12450, LOC102702687, OB06G16070, OB11G15800, LOC102705813, OB01G41250, OB07G23180, OB01G39510, OB02G31390, OB06G12530, LOC102721673, OB09G26120, OB02G32390, LOC102703912, LOC102719809, LOC102713512, OB12G15770, LOC102704977, LOC102716164, OB03G41250, OB04G30830, LOC102716833, OB0168G10020,
LOC102709345, LOC102708614, OB03G37200, LOC102722545, LOC102701834, OB02G13560, LOC102720160, LOC102709552, LOC102701242, OB0051G10080, OB09G15410, OB01G44210, LOC102720721, OB10G11280, LOC102699849, LOC102702629, LOC102719578, OB12G23480, LOC102708452, OB07G27890, OB11G23750, LOC102699513, OB02G16270, OB03G42740, LOC102700943,
LOC102711156, LOC102718964, OB03G42000, OB11G25320, LOC102703633, OB12G21250, OB09G25450, OB09G11130, OB04G33730, LOC102705864, OB04G37700, LOC102716334, LOC102721932, LOC102711132, OB07G29210, OB07G11850, LOC102711909, OB09G15000, OB12G27040, LOC102702666, OB03G12150, OB07G28830, LOC102711381, OB05G34930, LOC102716665,
LOC102709658, LOC102716697, LOC102715720, OB01G23270, OB02G25630, OB05G18000, LOC102709498, LOC102705406, LOC102708808, LOC102702969, OB11G11920, LOC102710592, OB12G20960, LOC102700362, OB06G29750, OB11G15560, LOC102722892, LOC102709647, LOC102722811, LOC102700129, OB07G23880, OB01G48480, LOC107304586, LOC102722792, OB03G42920,
LOC102699376, OB10G11270, LOC102712983, OB05G29240, OB04G19590, LOC102700002, OB12G10010, OB04G34930, LOC102711727, OB10G18770, LOC102713507, LOC102715296, OB07G25530, LOC102712170, OB07G28110, LOC102709229, LOC102716583, LOC102700413, LOC102722250, LOC102717259, OB03G23540, LOC102708433, LOC102714544, OB07G21260, OB06G33710,
OB11G16000, LOC102717253, OB07G23190, OB05G27230, OB02G44600, LOC102719775, OB04G33340, OB04G16860, LOC102720379, LOC102715927, LOC102721382, LOC102706419, LOC102722444, LOC102706411, LOC102716409, LOC102717190, LOC102713703, OB01G32380, LOC102722434, LOC102701199, OB05G14500, LOC102711707, LOC102714772, OB02G12010, LOC102704122

Protein modification > ADP-ribosylation (5):
- LOC102713752 (poly [ADP-ribose] polymerase 1)
- LOC102714229 (poly [ADP-ribose] polymerase 2-A)
- OB0079G10030
- OB02G26830
- OB03G47720

Protein modification > tyrosine sulfation (1):
- OB06G13600

Protein modification > S-nitrosylation (3):
LOC102718434, LOC102722120, LOC102702672

Protein modification > S-glutathionylation (16):
LOC102722166, OB02G31370, LOC102700614, OB11G26320, LOC102708407, LOC102711501, OB08G30810, LOC102713698, LOC102720609, OB11G26310, LOC102713969, OB04G17940, OB05G13330, OB02G31610, LOC102713311, LOC102721116

Protein modification > hydroxylation (11):
LOC102708137 LOC102715334 LOC102707558 LOC102717693 LOC102717418 OB07G14620 OB10G21690 LOC102707313 OB01G14630 LOC102719094 LOC102701810
